Pathway: Quorum sensing - Candidatus Cytomitobacter primus
KEGG pathway cpri02024
Organism: Candidatus Cytomitobacter primus (Prokaryotes > Bacteria > Alphaproteobacteria > Cytomitobacter)
The steps and any description are KEGG's general ones. This genome's genes are matched to them by orthology.
Class: Cellular Processes > Cellular community - prokaryotes

Quorum sensing (QS) is a regulatory system that allows bacteria to share information about cell density and adjust gene expression accordingly. All QS bacteria produce and release chemical signal molecules called autoinducers (AIs) that increase in concentration as a function of cell density. The most commonly studied AIs belong to one of the following three categories: acylated homoserine lactones, also referred to as AI-1, used by Gram-negative bacteria; peptide signals, used by Gram-positive bacteria; and AI-2, used by both Gram-negative and Gram-positive bacteria. QS can be divided into at least 4 steps: production of AIs by the bacterial cell; release of AIs, either actively or passively, into the surrounding environment; recognition of AIs by specific receptors; and leading to changes in gene regulation once they exceed a threshold concentration. The processes controlled by QS include virulence, competence, conjugation, antibiotic production, motility, sporulation, and biofilm formation.

Genes:
- yidC (FZC34_01235): (GenBank) membrane protein insertase YidC [K03217]
- secE (FZC34_00295): (GenBank) preprotein translocase subunit SecE [K03073]
- secY (FZC34_02285): (GenBank) preprotein translocase subunit SecY [K03076]
- secA (FZC34_00160): (GenBank) preprotein translocase subunit SecA [K03070; EC 7.4.2.8]
